Organism: Homo sapiens

Components:
LYPLA1 (Acyl-protein thioesterase 1, UniProt O75608)
TRIM11 (E3 ubiquitin-protein ligase TRIM11, UniProt Q96F44)
DMRTB1 (Doublesex- and mab-3-related transcription factor B1, UniProt Q96MA1)

hu.MAP: huMAP3_08384.1
Evidence: machine learning method evidence used in automatic assertion (ECO:0008004)

Complex: Predicted complex DMRTB1-LYPLA1-TRIM11
Complex Portal accession: CPX-18952